Glycolysis in Limosilactobacillus reuteri

Class: Carbohydrate degradation. Proteins placed by automatic annotation (unreviewed entries).

Sub-pathway: D-glyceraldehyde 3-phosphate and glycerone phosphate from D-glucose
Step 2 of 4: glucose-6-phosphate isomerase (EC 5.3.1.9). Genes: pgi (lr0459, Q1KMT1)
  alpha-D-glucose 6-phosphate = beta-D-fructose 6-phosphate [RHEA:11816]

Sub-pathway: D-glyceraldehyde 3-phosphate from glycerone phosphate
Step 1 of 1: triose-phosphate isomerase (EC 5.3.1.1). Genes: tpiA (lr1683, Q0GL75)
  D-glyceraldehyde 3-phosphate = dihydroxyacetone phosphate [RHEA:18585]
